Organism: Quercus lobata
Source: MapMan bin assignment (PLAZA 5.0)

Genes assigned to this bin (2):
- QL05p024883
- QL05p024997

MapMan bin: Protein translocation > nucleus > nucleocytoplasmic transport > nuclear pore complex (NPC) > nuclear basket > nucleoporin (NUP50)
Identifier: 23.5.1.1.5.1
Parent bin: Protein translocation > nucleus > nucleocytoplasmic transport > nuclear pore complex (NPC) > nuclear basket
